Pyridoxine 5'-phosphate biosynthesis in Algoriphagus aquaeductus

Class: Cofactor biosynthesis. Proteins placed by automatic annotation (unreviewed entries).

Sub-pathway: pyridoxine 5'-phosphate from D-erythrose 4-phosphate
Step 5 of 5: pyridoxine 5'-phosphate synthase (EC 2.6.99.2). Genes: pdxJ (CLV31_1289, A0A326RMI9)
  3-amino-2-oxopropyl phosphate + 1-deoxy-D-xylulose 5-phosphate = pyridoxine 5'-phosphate + phosphate + 2 H2O + H(+) [RHEA:15265]
